Ligases: forming carbon-nitrogen bonds (EC 6.3) in the metabolic network rhea_PSEAE of Pseudomonas aeruginosa (strain ATCC 15692 / DSM 22644 / CIP 104116 / JCM 14847 / LMG 12228 / 1C / PRS 101 / PAO1)

- glutamine synthetase: ADP + H(+) + L-glutamine + phosphate <=> ATP + NH4(+) + L-glutamate [generic compartment 1]. Genes: glnA. EC 6.3.1.2
- glutamate--cysteine ligase: ADP + gamma-L-glutamyl-L-cysteine + H(+) + phosphate <=> ATP + L-cysteine + L-glutamate [generic compartment 1]. Genes: PA2181 or gshA. EC 6.3.2.2
- glutathione synthase: ADP + H(+) + glutathione + phosphate <=> gamma-L-glutamyl-L-cysteine + ATP + glycine [generic compartment 1]. Genes: gshB. EC 6.3.2.3
- pantoate--beta-alanine ligase (AMP-forming): diphosphate + AMP + H(+) + (R)-pantothenate <=> ATP + beta-alanine + (R)-pantoate [generic compartment 1]. Genes: panC. EC 6.3.2.1
- phosphoribosylformylglycinamidine cyclo-ligase: 5-amino-1-(5-phospho-beta-D-ribosyl)imidazole + ADP + H(+) + phosphate <=> 2-formamido-N(1)-(5-O-phospho-beta-D-ribosyl)acetamidine + ATP [generic compartment 1]. Genes: purM. EC 6.3.3.1
- 5-(carboxyamino)imidazole ribonucleotide synthase: hydrogencarbonate + 5-amino-1-(5-phospho-beta-D-ribosyl)imidazole + ATP <=> ADP + 2 H(+) + 5-carboxyamino-1-(5-phospho-D-ribosyl)imidazole + phosphate [generic compartment 1]. Genes: purK. EC 6.3.4.18
- UDP-N-acetylmuramate--L-alanine ligase: L-alanine + UDP-N-acetyl-alpha-D-muramate + ATP <=> ADP + H(+) + UDP-N-acetyl-alpha-D-muramoyl-L-alanine + phosphate [generic compartment 1]. Genes: murC. EC 6.3.2.8
- hydrogenobyrinic acid a,c-diamide synthase (glutamine-hydrolyzing): 2 ADP + 2 H(+) + hydrogenobyrinate a,c-diamide + 2 L-glutamate + 2 phosphate <=> 2 ATP + 2 L-glutamine + hydrogenobyrinate + 2 H2O [generic compartment 1]. Genes: cobB. EC 6.3.5.9
- biotin carboxylase: N(6)-biotinyl-L-lysyl-[protein] + hydrogencarbonate + ATP <=> N(6)-carboxybiotinyl-L-lysyl-[protein] + ADP + phosphate [generic compartment 1]. Genes: accC. EC 6.3.4.14
- asparaginyl-tRNA synthase (glutamine-hydrolyzing): L-aspartyl-tRNA(Asn) + ATP + L-glutamine + H2O <=> ADP + L-glutamate + L-Asparaginyl-tRNA(Asn) + phosphate [generic compartment 1]. Genes: gatB or gatC. EC 6.3.5.6
- phosphoribosylformylglycinamidine synthase: N(2)-formyl-N(1)-(5-phospho-beta-D-ribosyl)glycinamide + ATP + L-glutamine + H2O <=> ADP + 2-formamido-N(1)-(5-O-phospho-beta-D-ribosyl)acetamidine + H(+) + L-glutamate + phosphate [generic compartment 1]. Genes: purL. EC 6.3.5.3
- glutaminyl-tRNA synthase (glutamine-hydrolyzing): L-glutamyl-tRNA(Gln) + ATP + L-glutamine + H2O <=> ADP + L-glutamate + L-Glutaminyl-tRNA(Gln) + phosphate [generic compartment 1]. Genes: gatA or gatB or gatC. EC 6.3.5.7
- phosphoribosylglycinamide formyltransferase 2: N(2)-formyl-N(1)-(5-phospho-beta-D-ribosyl)glycinamide + ADP + H(+) + phosphate <=> N(1)-(5-phospho-beta-D-ribosyl)glycinamide + ATP + formate [generic compartment 1]. Genes: purT. EC 6.3.1.21
- tRNA(Ile)-lysidine synthetase: cytidine(34) in tRNA(Ile2) + L-lysine + ATP <=> lysidine(34) in tRNA(Ile2) + diphosphate + AMP [generic compartment 1]. Genes: PA3638. EC 6.3.4.19
- 7-cyano-7-deazaguanine synthase: ADP + H(+) + 7-cyano-7-carbaguanine + phosphate + H2O <=> ATP + NH4(+) + 7-carboxy-7-carbaguanine [generic compartment 1]. Genes: PA0976. EC 6.3.4.20
- GMP synthase (glutamine-hydrolyzing): GMP + diphosphate + AMP + 2 H(+) + L-glutamate <=> XMP + ATP + L-glutamine + H2O [generic compartment 1]. Genes: guaA. EC 6.3.5.2
- NAD(+) synthase: deamido-NAD(+) + ATP + NH4(+) <=> diphosphate + NAD(+) + AMP + H(+) [generic compartment 1]. Genes: nadE. EC 6.3.1.5
- nicotinate phosphoribosyltransferase: nicotinate beta-D-ribonucleotide + ADP + diphosphate + phosphate <=> 5-phospho-alpha-D-ribose 1-diphosphate + ATP + nicotinate + H2O [generic compartment 1]. Genes: pncB1 or pncB2. EC 6.3.4.21
- phosphoribosylamine--glycine ligase: N(1)-(5-phospho-beta-D-ribosyl)glycinamide + ADP + H(+) + phosphate <=> 5-phospho-beta-D-ribosylamine + ATP + glycine [generic compartment 1]. Genes: purD. EC 6.3.4.13
- CTP synthase (glutamine hydrolyzing): UTP + ATP + NH4(+) <=> CTP + ADP + 2 H(+) + phosphate [generic compartment 1]. Genes: pyrG. EC 6.3.4.2
- D-alanine--D-alanine ligase: 2 D-alanine + ATP <=> ADP + D-alanyl-D-alanine + H(+) + phosphate [generic compartment 1]. Genes: ddlA or ddlB. EC 6.3.2.4
- CTP synthase (glutamine hydrolyzing): UTP + ATP + L-glutamine + H2O <=> CTP + ADP + 2 H(+) + L-glutamate + phosphate [generic compartment 1]. Genes: pyrG. EC 6.3.4.2
- UDP-N-acetylmuramoyl-L-alanyl-D-glutamate--2,6-diaminopimelate ligase: ADP + UDP-N-acetyl-alpha-D-muramoyl-L-alanyl-gamma-D-glutamyl-meso-2,6-diaminopimelate + H(+) + phosphate <=> ATP + UDP-N-acetyl-alpha-D-muramoyl-L-alanyl-D-glutamate + meso-2,6-diaminopimelate [generic compartment 1]. Genes: murE. EC 6.3.2.13
- argininosuccinate synthase: diphosphate + AMP + Argininosuccinic acid <=> L-aspartate + ATP + L-citrulline [generic compartment 1]. Genes: argG. EC 6.3.4.5
- UDP-N-acetylmuramoyl-L-alanine--D-glutamate ligase: ADP + UDP-N-acetyl-alpha-D-muramoyl-L-alanyl-D-glutamate + H(+) + phosphate <=> ATP + D-glutamate + UDP-N-acetyl-alpha-D-muramoyl-L-alanine [generic compartment 1]. Genes: murD. EC 6.3.2.9
- phosphoribosylaminoimidazolesuccinocarboxamide synthase: (2S)-2-[5-amino-1-(5-phospho-beta-D-ribosyl)imidazole-4-carboxamido]succinate + ADP + 2 H(+) + phosphate <=> L-aspartate + ATP + 5-amino-1-(5-phospho-D-ribosyl)imidazole-4-carboxylate [generic compartment 1]. Genes: purC. EC 6.3.2.6
- adenylosuccinate synthase: IMP + GTP + L-aspartate + 2 H(+) <=> GDP + N6-(1,2-Dicarboxyethyl)-AMP + phosphate [generic compartment 1]. Genes: purA. EC 6.3.4.4
- carbamoyl-phosphate synthase (glutamine-hydrolyzing): hydrogencarbonate + 2 ATP + L-glutamine + H2O <=> 2 ADP + carbamoyl phosphate + 2 H(+) + L-glutamate + phosphate [generic compartment 1]. Genes: carA or carB. EC 6.3.5.5, 6.3.4.16
- carbamoyl-phosphate synthase (ammonia): hydrogencarbonate + 2 ATP + NH4(+) <=> 2 ADP + carbamoyl phosphate + 2 H(+) + phosphate [generic compartment 1]. Genes: carB. EC 6.3.4.16, 6.3.5.5
- dethiobiotin synthase: (4R,5S)-dethiobiotin + ADP + 3 H(+) + phosphate <=> (7R,8S)-7,8-diammoniononanoate + ATP + CO2 [generic compartment 1]. Genes: bioD. EC 6.3.3.3
